Organism: Glycine max
Source: MapMan bin assignment (PLAZA 5.0)

Pentakisphosphate (3):
LOC100782468, IPK1, LOC100807360

Polyphosphate multikinase (1):
- IPK2 (inositol polyphosphate 6-/3-/5-kinase)

Polyphosphate (8):
- Glyma.01G016700
- ITPK1 (inositol phosphate kinase)
- ITPK2 (inositol phosphate kinase)
- ITPK3 (inositol phosphate kinase)
- ITPK4 (inositol phosphate kinase)
- LOC100776901 (inositol-tetrakisphosphate 1-kinase 3)
- LOC100779381 (inositol-tetrakisphosphate 1-kinase 3)
- LOC100794373 (inositol-tetrakisphosphate 1-kinase 1)

Trisphosphate (2):
- LOC100810742 (inositol 1,3,4-trisphosphate 5/6-kinase 4)
- LOC100815703 (inositol 1,3,4-trisphosphate 5/6-kinase 4)

Bifunctional pyrophosphate phosphatase (4):
- LOC100776866 (inositol hexakisphosphate and diphosphoinositol-pentakisphosphate kinase VIP2)
- LOC100793673 (inositol hexakisphosphate and diphosphoinositol-pentakisphosphate kinase VIP1)
- LOC100815564 (inositol hexakisphosphate and diphosphoinositol-pentakisphosphate kinase VIP1)
- LOC100817736 (inositol hexakisphosphate and diphosphoinositol-pentakisphosphate kinase VIP2)

MapMan bin: Multi-process regulation > phosphatidylinositol and inositol phosphate system > biosynthesis > inositol phosphate kinase activities
Identifier: 27.5.1.5
Parent bin: Multi-process regulation > phosphatidylinositol and inositol phosphate system > biosynthesis
Child terms with annotated genes: Multi-process regulation > phosphatidylinositol and inositol phosphate system > biosynthesis > inositol phosphate kinase activities > inositol pentakisphosphate kinase (IPK1) (3); Multi-process regulation > phosphatidylinositol and inositol phosphate system > biosynthesis > inositol phosphate kinase activities > inositol polyphosphate multikinase (IPK2) (1); Multi-process regulation > phosphatidylinositol and inositol phosphate system > biosynthesis > inositol phosphate kinase activities > inositol polyphosphate kinase (ITPK) (8); Multi-process regulation > phosphatidylinositol and inositol phosphate system > biosynthesis > inositol phosphate kinase activities > inositol trisphosphate kinase (ITPK4) (2); Multi-process regulation > phosphatidylinositol and inositol phosphate system > biosynthesis > inositol phosphate kinase activities > bifunctional inositol pyrophosphate kinase and phosphatase (VIP) (4)
